Organism: Sisymbrium irio
Source: PlantRegMap
Method: promoter scan with the factor's binding motif, no further support

Genes with the motif in their promoter (817):
676695424, 676695652, 676695688, 676695772, 676695894, 676695928, 676695980, 676696210, 676696224, 676696302, 676696630, 676696676, 676696972, 676697170, 676697652, 676697696, 676697874, 676698164, 676698546, 676698594, 676698912, 676698936, 676699254, 676699350, 676699352,
676699388, 676699394, 676699578, 676699670, 676700028, 676700130, 676700234, 676700510, 676700580, 676700788, 676700802, 676700846, 676700904, 676700906, 676700946, 676701124, 676701366, 676701572, 676701586, 676701594, 676701710, 676701974, 676702028, 676702174, 676702428,
676702458, 676702504, 676702514, 676702568, 676702586, 676702660, 676702814, 676702828, 676702854, 676702918, 676702926, 676703000, 676703010, 676703034, 676703568, 676703732, 676703840, 676703998, 676704002, 676704138, 676704182, 676704198, 676704238, 676704324, 676704840,
676704842, 676705012, 676705130, 676705464, 676705474, 676705532, 676705664, 676705684, 676705934, 676705990, 676706032, 676706132, 676706148, 676706370, 676706372, 676706486, 676706528, 676706804, 676706898, 676706910, 676706998, 676707052, 676707086, 676707468, 676707560,
676707610, 676707628, 676707666, 676707742, 676707794, 676707882, 676707948, 676708100, 676708238, 676708332, 676708342, 676708390, 676708520, 676708522, 676708640, 676708754, 676708768, 676708848, 676708850, 676708924, 676708934, 676709020, 676709022, 676709342, 676709470,
676709688, 676709750, 676709972, 676709980, 676710384, 676710386, 676710400, 676710742, 676710938, 676711036, 676711148, 676711170, 676711252, 676711366, 676711386, 676711474, 676711740, 676711812, 676711866, 676711976, 676712120, 676712286, 676712288, 676712314, 676712638,
676713178, 676713704, 676713716, 676713882, 676714040, 676714080, 676714322, 676714410, 676714414, 676714468, 676714530, 676714640, 676714724, 676714880, 676714888, 676715198, 676715200, 676715274, 676715292, 676715466, 676715646, 676715790, 676716024, 676716138, 676716140,
676716170, 676716304, 676716578, 676716656, 676716722, 676716790, 676716936, 676717040, 676717126, 676717138, 676717140, 676717178, 676717192, 676717442, 676717500, 676717514, 676717620, 676717638, 676717672, 676717674, 676717978, 676718288, 676718384, 676718470, 676718494,
676718532, 676718634, 676718652, 676718900, 676718902, 676719042, 676719200, 676719202, 676719470, 676719516, 676719754, 676719768, 676719970, 676719990, 676720060, 676720170, 676720212, 676720614, 676720996, 676721000, 676721004, 676721268, 676721420, 676721530, 676721538,
676721670, 676721672, 676721816, 676721842, 676721942, 676722092, 676722274, 676722496, 676722516, 676722528, 676722602, 676722718, 676722964, 676723148, 676723418, 676723456, 676723568, 676723780, 676723826, 676723866, 676723954, 676724058, 676724288, 676724342, 676724404,
676724486, 676724988, 676725072, 676725296, 676725438, 676725458, 676725506, 676725548, 676725604, 676725706, 676725784, 676725790, 676726060, 676726240, 676726264, 676726268, 676726354, 676726712, 676727132, 676727152, 676727286, 676727394, 676727484, 676727562, 676727592,
676727604, 676727682, 676727750, 676727770, 676727818, 676727970, 676728036, 676728038, 676728042, 676728130, 676728140, 676728166, 676728244, 676728514, 676729086, 676729126, 676729300, 676729432, 676729656, 676729748, 676729768, 676729974, 676730014, 676730262, 676730636,
676730724, 676730960, 676730980, 676731282, 676731372, 676731378, 676731516, 676731546, 676731554, 676731614, 676731870, 676731896, 676731912, 676732010, 676732130, 676732202, 676732434, 676732594, 676732610, 676732668, 676732976, 676733006, 676733226, 676733274, 676733470,
676733822, 676733852, 676733854, 676733862, 676734054, 676734056, 676734078, 676734264, 676734364, 676734376, 676734538, 676734616, 676734964, 676734978, 676734982, 676734992, 676735122, 676735192, 676735330, 676735410, 676735582, 676735700, 676735848, 676736036, 676736280,
676736296, 676736348, 676736458, 676737050, 676737070, 676737072, 676737090, 676737320, 676737332, 676737366, 676737556, 676737574, 676737696, 676737742, 676737852, 676737876, 676738260, 676738390, 676738702, 676738990, 676739112, 676739134, 676739148, 676739284, 676739398,
676739690, 676739786, 676739884, 676739908, 676740426, 676740474, 676740534, 676740738, 676740820, 676740832, 676740886, 676741062, 676741092, 676741110, 676741238, 676741364, 676741366, 676741396, 676741408, 676741416, 676741468, 676741506, 676741806, 676742038, 676742122,
676742234, 676742252, 676742566, 676742626, 676742714, 676742882, 676743128, 676743388, 676743552, 676743578, 676744400, 676744526, 676744532, 676744546, 676744994, 676745134, 676745258, 676745262, 676745544, 676745804, 676745990, 676745992, 676746088, 676746332, 676746542,
676746652, 676746832, 676746862, 676746922, 676746926, 676746984, 676747030, 676747042, 676747210, 676747306, 676747308, 676747418, 676747440, 676747538, 676747636, 676747686, 676747820, 676747826, 676747844, 676747924, 676747966, 676748046, 676748168, 676748404, 676748412,
676748708, 676748786, 676749010, 676749018, 676749062, 676749064, 676749108, 676749222, 676749250, 676749252, 676749406, 676749526, 676749884, 676749890, 676750286, 676750288, 676750422, 676750448, 676750500, 676750722, 676750784, 676750788, 676750800, 676750848, 676750850,
676750852, 676750874, 676751130, 676751132, 676751370, 676751408, 676751430, 676751506, 676751518, 676751838, 676751904, 676752090, 676752176, 676752290, 676752420, 676752434, 676753074, 676753166, 676753390, 676753428, 676753620, 676753962, 676754110, 676754126, 676754816,
676754844, 676754958, 676755074, 676755474, 676755506, 676755614, 676755850, 676755894, 676756126, 676756256, 676756538, 676756568, 676756640, 676756688, 676756850, 676756894, 676757130, 676757308, 676757394, 676757416, 676757602, 676757688, 676758506, 676758578, 676758592,
676758624, 676759070, 676759108, 676759210, 676759254, 676759292, 676759302, 676759466, 676759832, 676759896, 676759920, 676760070, 676760090, 676760098, 676760180, 676760398, 676760466, 676760618, 676760652, 676760738, 676760796, 676761078, 676761094, 676761138, 676761146,
676761494, 676761536, 676761694, 676762198, 676762416, 676762580, 676762818, 676763044, 676763106, 676763192, 676763250, 676763306, 676763468, 676763564, 676763602, 676763612, 676763784, 676763854, 676764242, 676764262, 676764634, 676764654, 676764752, 676764888, 676764900,
676764916, 676764972, 676765012, 676765134, 676765164, 676765266, 676765740, 676765892, 676766074, 676766530, 676766546, 676766574, 676766754, 676766880, 676767442, 676767652, 676767698, 676767738, 676767778, 676767784, 676767954, 676767988, 676768116, 676768286, 676768340,
676768552, 676768588, 676768646, 676768864, 676769042, 676769090, 676769092, 676769114, 676769152, 676769332, 676769370, 676769488, 676769534, 676769788, 676769882, 676769978, 676770078, 676770560, 676770580, 676770750, 676770768, 676770770, 676771004, 676771090, 676771166,
676771254, 676771644, 676771852, 676771934, 676772040, 676772078, 676772260, 676772264, 676772398, 676772416, 676772860, 676772898, 676772920, 676772928, 676773276, 676773280, 676773374, 676773424, 676773592, 676773722, 676773744, 676773820, 676773916, 676774006, 676774064,
676774094, 676774308, 676774396, 676774416, 676774850, 676775026, 676775090, 676775162, 676775360, 676775386, 676775412, 676775846, 676776014, 676776026, 676776138, 676776284, 676776430, 676776482, 676776484, 676776576, 676776614, 676776768, 676776810, 676776866, 676776876,
676776882, 676776886, 676776926, 676776928, 676777292, 676777400, 676777608, 676777640, 676777670, 676778138, 676778390, 676778422, 676778482, 676778512, 676778516, 676778702, 676778792, 676779442, 676779470, 676779492, 676779680, 676779794, 676779928, 676780010, 676780286,
676780296, 676780570, 676780706, 676780708, 676780922, 676781000, 676781002, 676781030, 676781186, 676781194, 676781280, 676781576, 676781620, 676781920, 676781924, 676782068, 676782220, 676782312, 676782468, 676782586, 676782642, 676782732, 676782754, 676782998, 676783028,
676783178, 676783316, 676783328, 676783670, 676783748, 676783964, 676784018, 676784026, 676784028, 676784196, 676784272, 676784450, 676784452, 676784642, 676784744, 676784866, 676784884, 676784906, 676784926, 676785108, 676785472, 676785476, 676785484, 676785496, 676785614,
676785828, 676785956, 676785978, 676786014, 676786016, 676786262, 676786318, 676786632, 676786654, 676786906, 676786944, 676787018, 676787022, 676787208, 676787354, 676787398, 676787546, 676787550, 676787784, 676788076, 676788198, 676788422, 676788576, 676788972, 676789834,
676789954, 676790000, 676790064, 676790096, 676790262, 676790354, 676790382, 676790576, 676790832, 676790988, 676791210, 676791272, 676791274, 676791774, 676791804, 676792550, 676792568, 676792682, 676792766, 676793050, 676793092, 676793150, 676793238, 676793292, 676793394,
676793618, 676793640, 676793704, 676793710, 676793784, 676793794, 676793882, 676794000, 676794094, 676794252, 676794258, 676794504, 676794684, 676794716, 676795002, 676795040, 676795048

Regulon: 676718120 targets
